Pathway: Glutathione metabolism - Sodalis praecaptivus
KEGG pathway sod00480
Organism: Sodalis praecaptivus (Prokaryotes > Bacteria > Enterobacteria > Sodalis)
Genes are placed on KEGG's reference pathway by orthology. The organism may not use every step.
Class: Metabolism > Metabolism of other amino acids

## Glutathione biosynthesis, glutamate => glutathione (module M00118, complete in this genome)
1) L-Glutamate => gamma-L-Glutamyl-L-cysteine. ATP + L-Glutamate + L-Cysteine <=> ADP + Orthophosphate + gamma-L-Glutamyl-L-cysteine (R00894, EC 6.3.2.2). Catalysed by glutamate---cysteine ligase: gshA (Sant_3218).
2) gamma-L-Glutamyl-L-cysteine => Glutathione. ATP + gamma-L-Glutamyl-L-cysteine + Glycine <=> ADP + Orthophosphate + Glutathione (R00497, EC 6.3.2.3). Catalysed by glutathione synthase: gshB (Sant_0755).

## Further reactions
5-Oxoproline => L-Glutamate. ATP + 5-Oxoproline + 2 H2O <=> ADP + Orthophosphate + L-Glutamate (R00251, EC 3.5.2.9). Catalysed by 5-oxoprolinase (ATP-hydrolysing) subunit A: Sant_1752, Sant_1557; 5-oxoprolinase (ATP-hydrolysing) subunit B: ybgJ (Sant_2778), Sant_1559; 5-oxoprolinase (ATP-hydrolysing) subunit C: ybgK (Sant_2777), Sant_1558.
NADPH + Glutathione disulfide => NADP+ + Glutathione. 2 Glutathione + NADP+ <=> Glutathione disulfide + NADPH + H+ (R00115, EC 1.8.1.7). Catalysed by glutathione reductase (NADPH): gor (Sant_0189).
Glutathione => Glutathione disulfide. Hydrogen peroxide + 2 Glutathione <=> Glutathione disulfide + 2 H2O (R00274, EC 1.11.1.9). Catalysed by glutathione peroxidase: btuE (Sant_2071).
Glutathione => Cys-Gly + L-Glutamate. Glutathione + H2O <=> Cys-Gly + L-Glutamate (R00494, EC 3.4.19.13). Catalysed by gamma-glutamyltranspeptidase / glutathione hydrolase: ggt (Sant_0240), Sant_0690.
Cys-Gly => Glycine + L-Cysteine. Cys-Gly + H2O <=> L-Cysteine + Glycine (R00899, EC 3.4.11.1, 3.4.11.2, 3.4.11.23, 3.4.13.-). Catalysed by leucyl aminopeptidase: pepA (Sant_3824); aminopeptidase N: pepN (Sant_2610); dipeptidase D: pepD (Sant_3147); PepB aminopeptidase: pepB (Sant_1126).
Glutathione + L-Amino acid => (5-L-Glutamyl)-L-amino acid + Cys-Gly. Glutathione + L-Amino acid <=> Cys-Gly + (5-L-Glutamyl)-L-amino acid (R01262, EC 2.3.2.2). Catalysed by gamma-glutamyltranspeptidase / glutathione hydrolase: ggt, Sant_0690.
RX + Glutathione => R-S-Glutathione. RX + Glutathione <=> Halide + R-S-Glutathione (R03522, EC 2.5.1.18). Catalysed by glutathione S-transferase: gst (Sant_2705), gstB (Sant_2675), Sant_0220, Sant_1376.
R-S-Glutathione => R-S-Cysteinylglycine + L-Glutamate. R-S-Glutathione + H2O <=> R-S-Cysteinylglycine + L-Glutamate (R03916, EC 2.3.2.2). Catalysed by gamma-glutamyltranspeptidase / glutathione hydrolase: ggt, Sant_0690.
R-S-Cysteinylglycine => S-Substituted L-cysteine + Glycine. R-S-Cysteinylglycine + H2O <=> S-Substituted L-cysteine + Glycine (R04951, EC 3.4.11.1, 3.4.11.2, 3.4.11.23, 3.4.13.-). Catalysed by leucyl aminopeptidase: pepA; aminopeptidase N: pepN; dipeptidase D: pepD; PepB aminopeptidase: pepB.
Glutathione <=> Cys-Gly + 5-Oxoproline (R11861, EC 4.3.2.7). Catalysed by glutathione-specific gamma-glutamylcyclotransferase: chaC (Sant_2105).
Glutathione => Glutathione disulfide. 2 Glutathione + ROOH <=> Glutathione disulfide + H2O + ROH (R12578, EC 1.11.1.27). Catalysed by glutathione-dependent peroxiredoxin: Sant_3954.
NADP+ => NADPH. Isocitrate + NADP+ <=> 2-Oxoglutarate + CO2 + NADPH + H+ (R00267, EC 1.1.1.42). Catalysed by isocitrate dehydrogenase: icd (Sant_2956).
NADP+ => NADPH. 6-Phospho-D-gluconate + NADP+ <=> D-Ribulose 5-phosphate + CO2 + NADPH + H+ (R01528, EC 1.1.1.44). Catalysed by 6-phosphogluconate dehydrogenase: Sant_0810, gnd (Sant_1474).
NADP+ => NADPH. beta-D-Glucose 6-phosphate + NADP+ <=> D-Glucono-1,5-lactone 6-phosphate + NADPH + H+ (R02736, EC 1.1.1.363, 1.1.1.49). Catalysed by glucose-6-phosphate 1-dehydrogenase: zwf (Sant_1698).
L-Ornithine => Putrescine. L-Ornithine <=> Putrescine + CO2 (R00670, EC 4.1.1.17). Catalysed by ornithine decarboxylase: speC (Sant_0732).
Putrescine => Spermidine. S-Adenosylmethioninamine + Putrescine <=> 5'-Methylthioadenosine + Spermidine (R01920, EC 2.5.1.16). Catalysed by spermidine synthase: speE (Sant_3320).
Cadaverine => Aminopropylcadaverine. S-Adenosylmethioninamine + Cadaverine <=> 5'-Methylthioadenosine + Aminopropylcadaverine (R08359, EC 2.5.1.16). Catalysed by spermidine synthase: speE.

## Modules complete in this genome
Glutathione biosynthesis, glutamate => glutathione (M00118)
